L-glutamine biosynthesis I

Organism: Olea europaea var. sylvestris
Source: Oeuropaea_sylvestrisCyc enzyme list, placed on PMN pathways by enzyme name (computationally predicted pathway/genome database)

Identifier: GLNSYN-PWY
Synonyms: L-glutamine - L-glutamate pathway
Pathway class: Ammonia Assimilation; L-glutamine Biosynthesis
Part of: ammonia assimilation cycle I
Linked pathways: L-glutamate -> L-glutamate Biosynthesis
Evidence in the reference record: experimental

Summary (from the reference record of this pathway):
In addition to be a building block for protein synthesis, glutamine, along with glutamate, asparagine, and aspartate are used to transport nitrogen through out the plant, and they represent 70% total free amino acids in Arabidopsis. Nitrogen is first assimilated from the soil into glutamine and glutamate via glutamine synthetase and glutamate synthase, and later into aspartate and asparagine via aspartate aminotransferase and asparagine synthetase. Plants have two types of glutamine synthetase isoenzymes: one located in the cytosol (GS1) and the other in the chloroplast (GS2). The Arabidopsis GS1 is encoded by a small family of five genes, whereas GS2 is encoded by a single gene. GS1 is the major form of glutamine synthetase detected in the root. In leaves, both GS1 and GS2 are abundant. GS1 is induced by sucrose. GS2 is induced by light (indeed phytochrome) and sucrose. The sucrose-inductions of GS1 and GS2 are at both mRNA and enzyme activity levels. In contrast, amino acids (aspartate, asparagine, glutamate and glutamine) were shown to have an antagonistic effect on the sucrose-induction of GS1 and GS2. Thus, the metabolic regulation of GS1 and GS2 in plant is controlled by the relative ratio of carbon versus nitrogen[PMID 10482686].

Reaction steps:
1. ammonium + L-glutamate + ATP => H+ + L-glutamine + ADP + phosphate (EC 6.3.1.2; GLUTAMINESYN-RXN)
   enzyme: glutamine synthetase, encoded by Oeu046613.1, Oeu030300.1, Oeu061752.1, Oeu023653.1, Oeu060832.1, Oeu001530.1, Oeu037666.3, Oeu049912.1, Oeu041475.1, Oeu012495.1, Oeu011269.1

Genes (11): Oeu046613.1, Oeu030300.1, Oeu061752.1, Oeu023653.1, Oeu060832.1, Oeu001530.1, Oeu037666.3, Oeu049912.1, Oeu041475.1, Oeu012495.1, Oeu011269.1
